IMP biosynthesis via de novo pathway in Pelagerythrobacter rhizovicinus

Class: Purine metabolism. Proteins placed by automatic annotation (unreviewed entries).

Sub-pathway: IMP from 5-formamido-1-(5-phospho-D-ribosyl)imidazole-4-carboxamide
Step 1 of 1: IMP cyclohydrolase (EC 3.5.4.10); phosphoribosylaminoimidazolecarboxamide formyltransferase (EC 2.1.2.3). Genes: purH (ETX26_12070, A0A4Q2KHK7)
  IMP + H2O = 5-formamido-1-(5-phospho-D-ribosyl)imidazole-4-carboxamide [RHEA:18445]
  (6R)-10-formyltetrahydrofolate + 5-amino-1-(5-phospho-beta-D-ribosyl)imidazole-4-carboxamide = 5-formamido-1-(5-phospho-D-ribosyl)imidazole-4-carboxamide + (6S)-5,6,7,8-tetrahydrofolate [RHEA:22192]

Sub-pathway: N(1)-(5-phospho-D-ribosyl)glycinamide from 5-phospho-alpha-D-ribose 1-diphosphate
Step 1 of 2: amidophosphoribosyltransferase (EC 2.4.2.14). Genes: purF (ETX26_03570, A0A4Q2KMT0)
  5-phospho-beta-D-ribosylamine + L-glutamate + diphosphate = 5-phospho-alpha-D-ribose 1-diphosphate + L-glutamine + H2O [RHEA:14905]
Step 2 of 2: phosphoribosylamine--glycine ligase (EC 6.3.4.13). Genes: purD (ETX26_00165, A0A4Q2KLU9)
  5-phospho-beta-D-ribosylamine + glycine + ATP = N(1)-(5-phospho-beta-D-ribosyl)glycinamide + ADP + phosphate + H(+) [RHEA:17453]

Sub-pathway: N(2)-formyl-N(1)-(5-phospho-D-ribosyl)glycinamide from N(1)-(5-phospho-D-ribosyl)glycinamide (10-formyl THF route)
Step 1 of 1: phosphoribosylglycinamide formyltransferase 1 (EC 2.1.2.2). Genes: purN (ETX26_02620, A0A4Q2KPV6)
  N(1)-(5-phospho-beta-D-ribosyl)glycinamide + (6R)-10-formyltetrahydrofolate = N(2)-formyl-N(1)-(5-phospho-beta-D-ribosyl)glycinamide + (6S)-5,6,7,8-tetrahydrofolate + H(+) [RHEA:15053]

Sub-pathway: N(2)-formyl-N(1)-(5-phospho-D-ribosyl)glycinamide from N(1)-(5-phospho-D-ribosyl)glycinamide (formate route)
Step 1 of 1: phosphoribosylglycinamide formyltransferase 2 (EC 6.3.1.21). Genes: purT (ETX26_14105, A0A4Q2KP21)
  N(1)-(5-phospho-beta-D-ribosyl)glycinamide + formate + ATP = N(2)-formyl-N(1)-(5-phospho-beta-D-ribosyl)glycinamide + ADP + phosphate + H(+) [RHEA:24829]

Sub-pathway: 5-amino-1-(5-phospho-D-ribosyl)imidazole from N(2)-formyl-N(1)-(5-phospho-D-ribosyl)glycinamide
Step 1 of 2: phosphoribosylformylglycinamidine synthase (EC 6.3.5.3). Genes: purS (ETX26_04465, A0A4Q2KN60), purL (ETX26_05845, A0A4Q2KPE5)
  N(2)-formyl-N(1)-(5-phospho-beta-D-ribosyl)glycinamide + L-glutamine + ATP + H2O = 2-formamido-N(1)-(5-O-phospho-beta-D-ribosyl)acetamidine + L-glutamate + ADP + phosphate + H(+) [RHEA:17129]
Step 1 of 2: phosphoribosylformylglycinamidine synthase (EC 6.3.5.3); glutaminase (EC 3.5.1.2). Genes: purQ (ETX26_04460, A0A4Q2KL23)
  N(2)-formyl-N(1)-(5-phospho-beta-D-ribosyl)glycinamide + L-glutamine + ATP + H2O = 2-formamido-N(1)-(5-O-phospho-beta-D-ribosyl)acetamidine + L-glutamate + ADP + phosphate + H(+) [RHEA:17129]
  L-glutamine + H2O = L-glutamate + NH4(+) [RHEA:15889]
Step 2 of 2: phosphoribosylformylglycinamidine cyclo-ligase (EC 6.3.3.1). Genes: purM (ETX26_02625, A0A4Q2KQ25)
  2-formamido-N(1)-(5-O-phospho-beta-D-ribosyl)acetamidine + ATP = 5-amino-1-(5-phospho-beta-D-ribosyl)imidazole + ADP + phosphate + H(+) [RHEA:23032]

Sub-pathway: 5-amino-1-(5-phospho-D-ribosyl)imidazole-4-carboxylate from 5-amino-1-(5-phospho-D-ribosyl)imidazole (N5-CAIR route)
Step 1 of 2: 5-(carboxyamino)imidazole ribonucleotide synthase (EC 6.3.4.18). Genes: purK (ETX26_13085, A0A4Q2KKR2)
  5-amino-1-(5-phospho-beta-D-ribosyl)imidazole + hydrogencarbonate + ATP = 5-carboxyamino-1-(5-phospho-D-ribosyl)imidazole + ADP + phosphate + 2 H(+) [RHEA:19317]
Step 2 of 2: 5-(carboxyamino)imidazole ribonucleotide mutase (EC 5.4.99.18). Genes: purE (ETX26_13090, A0A4Q2KNL0)
  5-carboxyamino-1-(5-phospho-D-ribosyl)imidazole + H(+) = 5-amino-1-(5-phospho-D-ribosyl)imidazole-4-carboxylate [RHEA:13193]

Sub-pathway: 5-amino-1-(5-phospho-D-ribosyl)imidazole-4-carboxamide from 5-amino-1-(5-phospho-D-ribosyl)imidazole-4-carboxylate
Step 1 of 2: phosphoribosylaminoimidazolesuccinocarboxamide synthase (EC 6.3.2.6). Genes: purC (ETX26_03775, A0A4Q2KN06)
  5-amino-1-(5-phospho-D-ribosyl)imidazole-4-carboxylate + L-aspartate + ATP = (2S)-2-[5-amino-1-(5-phospho-beta-D-ribosyl)imidazole-4-carboxamido]succinate + ADP + phosphate + 2 H(+) [RHEA:22628]
Step 2 of 2: adenylosuccinate lyase (EC 4.3.2.2). Genes: ETX26_08370 (A0A4Q2KIF4)
  N(6)-(1,2-dicarboxyethyl)-AMP = fumarate + AMP [RHEA:16853]
  (2S)-2-[5-amino-1-(5-phospho-beta-D-ribosyl)imidazole-4-carboxamido]succinate = 5-amino-1-(5-phospho-beta-D-ribosyl)imidazole-4-carboxamide + fumarate [RHEA:23920]

Sub-pathway: formate from 10-formyl-5,6,7,8-tetrahydrofolate
Step 1 of 1: formyltetrahydrofolate deformylase (EC 3.5.1.10). Genes: purU (ETX26_14125, A0A4Q2KIG1)
  (6R)-10-formyltetrahydrofolate + H2O = (6S)-5,6,7,8-tetrahydrofolate + formate + H(+) [RHEA:19833]
